Rhodotorula sp. strain JG-1b (RamanLab/Metabolic-Modelling-of-the-ISS-Microbiome): TCA cycle
Organism: Rhodotorula sp.
3 reactions and 6 genes.
The model file names no subsystems; reactions are grouped by the subsystem or pathway that their identifiers have in BiGG, VMH, KEGG or MetaCyc, so a group may be only a fragment of its pathway.

- Dihydrolipoamide + NAD => H+ + Lipoamide + NADH in the m0. pyruvate dehydrogenase dihydrolipoamide dehydrogenase (EC 1.8.1.4), encoded by RHOSPDRAFT_29894 and RHOSPDRAFT_20406 and RHOSPDRAFT_15505.
- Dihydrolipoamide + NAD <=> H+ + Lipoamide + NADH in the m0. glycine cleavage complex lipoamide mitochondrial (EC 1.8.1.4), encoded by RHOSPDRAFT_34548 and RHOSPDRAFT_29894 and RHOSPDRAFT_31308 and RHOSPDRAFT_17279.
- 2-Oxoglutarate + H+ + Lipoamide <=> CO2 + S-Succinyldihydrolipoamide in the m0. oxoglutarate dehydrogenase lipoamide (EC 1.2.4.2), encoded by RHOSPDRAFT_29894 and RHOSPDRAFT_20406 and RHOSPDRAFT_15505.